IMP biosynthesis via salvage pathway in Serinibacter salmoneus

Class: Purine metabolism. Proteins placed by automatic annotation (unreviewed entries).

Sub-pathway: IMP from hypoxanthine
Step 1 of 1: hypoxanthine phosphoribosyltransferase (EC 2.4.2.8). Genes: ATL40_2220 (A0A2A9D1T4)
  GMP + diphosphate = guanine + 5-phospho-alpha-D-ribose 1-diphosphate [RHEA:25424]
  IMP + diphosphate = hypoxanthine + 5-phospho-alpha-D-ribose 1-diphosphate [RHEA:17973]
